Pathway: Nicotinate and nicotinamide metabolism - Microcella humidisoli
KEGG pathway mhum00760
Organism: Microcella humidisoli (Prokaryotes > Bacteria > Actinomycetota > Microcella)
Projected from a reference pathway through KEGG orthologs, so not all of it need apply to this organism.
Class: Metabolism > Metabolism of cofactors and vitamins

[NAD biosynthesis, aspartate => quinolinate => NAD (module M00115, complete in this genome)]
Step 1: L-Aspartate => Iminoaspartate. L-Aspartate + Oxygen <=> Iminoaspartate + Hydrogen peroxide (R00481, EC 1.4.3.16). Catalysed by L-aspartate oxidase: nadB (NNL39_12680).
Step 2: Iminoaspartate => Quinolinate. Quinolinate + 2 H2O + Orthophosphate <=> Iminoaspartate + Glycerone phosphate (R04292, EC 2.5.1.72). Catalysed by quinolinate synthase: nadA (NNL39_12685).
Step 3: Quinolinate => Nicotinate D-ribonucleotide. Nicotinate D-ribonucleotide + Diphosphate + CO2 <=> Quinolinate + 5-Phospho-alpha-D-ribose 1-diphosphate (R03348, EC 2.4.2.19). Catalysed by nicotinate-nucleotide pyrophosphorylase (carboxylating): nadC (NNL39_12675).
Step 4: Nicotinate D-ribonucleotide <=> Deamino-NAD+. ATP + Nicotinate D-ribonucleotide <=> Diphosphate + Deamino-NAD+ (R03005, EC 2.7.7.18). Catalysed by nicotinate-nucleotide adenylyltransferase: nadD (NNL39_09945).
Step 5: Deamino-NAD+ => NAD+. ATP + Deamino-NAD+ + L-Glutamine + H2O <=> AMP + Diphosphate + NAD+ + L-Glutamate (R00257, EC 6.3.5.1). Catalysed by NAD+ synthase (glutamine-hydrolysing): NNL39_12395.

[Further reactions]
- 4-Methylaminobutyrate => 4-Aminobutanoate. 4-Methylaminobutyrate + Oxygen + H2O <=> 4-Aminobutanoate + Formaldehyde + Hydrogen peroxide (R10102, EC 1.5.3.19). Catalysed by 4-methylaminobutanoate oxidase (formaldehyde-forming): NNL39_01815.
- Succinate semialdehyde => Succinate. Succinate semialdehyde + NAD+ + H2O <=> Succinate + NADH + H+ (R00713, EC 1.2.1.16). Catalysed by succinate-semialdehyde dehydrogenase / glutarate-semialdehyde dehydrogenase: NNL39_01140, NNL39_10950.
- Succinate semialdehyde => Succinate. Succinate semialdehyde + NADP+ + H2O <=> Succinate + NADPH + H+ (R00714, EC 1.2.1.16, 1.2.1.79). Catalysed by succinate-semialdehyde dehydrogenase / glutarate-semialdehyde dehydrogenase: NNL39_01140, NNL39_10950.
- Nicotinate D-ribonucleotide <=> Nicotinate. Nicotinate D-ribonucleotide + Diphosphate + ADP + Orthophosphate <=> Nicotinate + 5-Phospho-alpha-D-ribose 1-diphosphate + ATP + H2O + H+ (R01724, EC 6.3.4.21). Catalysed by nicotinate phosphoribosyltransferase: NNL39_01200.
- Nicotinate D-ribonucleotide => Nicotinate D-ribonucleoside. Nicotinate D-ribonucleotide + H2O <=> Nicotinate D-ribonucleoside + Orthophosphate (R03346, EC 3.1.3.5). Catalysed by 5'-nucleotidase: NNL39_04690.
- Nicotinate D-ribonucleoside <=> Nicotinate. Nicotinate D-ribonucleoside + Orthophosphate <=> Nicotinate + alpha-D-Ribose 1-phosphate + H+ (R02295, EC 2.4.2.1). Catalysed by purine-nucleoside phosphorylase: NNL39_02770.
- Deamino-NAD+ => Nicotinate D-ribonucleotide. Deamino-NAD+ + H2O <=> AMP + Nicotinate D-ribonucleotide (R03004, EC 3.6.1.22). Catalysed by NAD+ diphosphatase: nudC (NNL39_08690).
- Nicotinamide => Nicotinate. Nicotinamide + H2O <=> Nicotinate + Ammonia (R01268, EC 3.5.1.19). Catalysed by nicotinamidase/pyrazinamidase: NNL39_02970.
- NAD+ => Nicotinamide D-ribonucleotide. NAD+ + H2O <=> AMP + Nicotinamide D-ribonucleotide (R00103, EC 3.6.1.22). Catalysed by NAD+ diphosphatase: nudC.
- Nicotinamide D-ribonucleotide <=> NAD+. ATP + Nicotinamide D-ribonucleotide <=> Diphosphate + NAD+ (R00137, EC 2.7.7.18). Catalysed by nicotinate-nucleotide adenylyltransferase: nadD.
- NAD+ => NADP+. ATP + NAD+ <=> ADP + NADP+ (R00104, EC 2.7.1.23). Catalysed by NAD+ kinase: NNL39_10555.
- NAD+ <=> NADP+. NADPH + NAD+ + H+ <=> NADP+ + NADH + H+ (R13176, EC 7.1.1.1). Catalysed by proton-translocating NAD(P)+ transhydrogenase subunit alpha: NNL39_03030, NNL39_03035; proton-translocating NAD(P)+ transhydrogenase subunit beta: NNL39_03025.
- Nicotinamide D-ribonucleotide => Nicotinate D-ribonucleotide. Nicotinamide D-ribonucleotide + H2O <=> Nicotinate D-ribonucleotide + Ammonia (R02322, EC 3.5.1.42). Catalysed by nicotinamide-nucleotide amidase: NNL39_10345.
- Nicotinamide D-ribonucleotide => Nicotinamide-beta-riboside. Nicotinamide D-ribonucleotide + H2O <=> Nicotinamide-beta-riboside + Orthophosphate (R02323, EC 3.1.3.5). Catalysed by 5'-nucleotidase: NNL39_04690.
- Nicotinamide-beta-riboside <=> Nicotinamide. Nicotinamide-beta-riboside + Orthophosphate <=> Nicotinamide + alpha-D-Ribose 1-phosphate (R02294, EC 2.4.2.1). Catalysed by purine-nucleoside phosphorylase: NNL39_02770.

[Modules complete in this genome]
- NAD biosynthesis, aspartate => quinolinate => NAD (M00115)
